Protein homeostasis > protein quality control > ER Quality Control (ERQC) machinery > BiP chaperone system > ERdj3B-BiP-SDF2 chaperone complex > co-chaperone component ERdj3a
Durio zibethinus, MapMan bin assignment (PLAZA 5.0)

Identifier: 19.1.1.2.1.2
Parent bin: Protein homeostasis > protein quality control > ER Quality Control (ERQC) machinery > BiP chaperone system > ERdj3B-BiP-SDF2 chaperone complex

Genes assigned to this bin (3):
- Duzib133G0406
- Duzib138G1732
- Duzib211G0540
